# Pinene, camphor and geraniol degradation - Rhizobium indicum
KEGG pathway rii00907
Organism: Rhizobium indicum (Prokaryotes > Bacteria > Alphaproteobacteria > Rhizobium)
The steps and any description are KEGG's general ones. This genome's genes are matched to them by orthology.
Class: Metabolism > Metabolism of terpenoids and polyketides

[Reactions]
* (2E)-5-Methylhexa-2,4-dienoyl-CoA => 3-Hydroxy-5-methylhex-4-enoyl-CoA. (2E)-5-Methylhexa-2,4-dienoyl-CoA + H2O <=> 3-Hydroxy-5-methylhex-4-enoyl-CoA (R08093, EC 4.2.1.17). Catalysed by enoyl-CoA hydratase: FFM53_011400; 3-hydroxyacyl-CoA dehydrogenase / enoyl-CoA hydratase / 3-hydroxybutyryl-CoA epimerase: FFM53_010235.
* 3-Hydroxy-5-methylhex-4-enoyl-CoA => 5-Methyl-3-oxo-4-hexenoyl-CoA. 3-Hydroxy-5-methylhex-4-enoyl-CoA + NAD+ <=> 5-Methyl-3-oxo-4-hexenoyl-CoA + NADH + H+ (R08094, EC 1.1.1.35). Catalysed by 3-hydroxyacyl-CoA dehydrogenase / enoyl-CoA hydratase / 3-hydroxybutyryl-CoA epimerase: FFM53_010235.
* cis-2-Methyl-5-isopropylhexa-2,5-dienoyl-CoA => 3-Hydroxy-2,6-dimethyl-5-methylene-heptanoyl-CoA. cis-2-Methyl-5-isopropylhexa-2,5-dienoyl-CoA + H2O <=> 3-Hydroxy-2,6-dimethyl-5-methylene-heptanoyl-CoA (R06411, EC 4.2.1.17). Catalysed by enoyl-CoA hydratase: FFM53_011400; 3-hydroxyacyl-CoA dehydrogenase / enoyl-CoA hydratase / 3-hydroxybutyryl-CoA epimerase: FFM53_010235.
* trans-2-Methyl-5-isopropylhexa-2,5-dienoyl-CoA => 3-Hydroxy-2,6-dimethyl-5-methylene-heptanoyl-CoA. trans-2-Methyl-5-isopropylhexa-2,5-dienoyl-CoA + H2O <=> 3-Hydroxy-2,6-dimethyl-5-methylene-heptanoyl-CoA (R06412, EC 4.2.1.17). Catalysed by enoyl-CoA hydratase: FFM53_011400; 3-hydroxyacyl-CoA dehydrogenase / enoyl-CoA hydratase / 3-hydroxybutyryl-CoA epimerase: FFM53_010235.
